A KEGG organism pathway
Organism: Phalacrocorax aristotelis (European shag) (Eukaryotes > Animals > Birds > other Neoaves)
Derived from the reference map by orthology, which does not show that the pathway is active here.
Only part of this genome's gene assignments is listed here.

Genes:
DHFR (142050661): dihydrofolate reductase [K00287; EC 1.5.1.3]
142050576: betaine-homocysteine S-methyltransferase [K00544; EC 2.1.1.5]
SHMT2 (142048714): glycine hydroxymethyltransferase [K00600; EC 2.1.2.1]
SHMT1 (142062412): glycine hydroxymethyltransferase [K00600; EC 2.1.2.1]
FPGS (142065676): folylpolyglutamate synthase [K01930; EC 6.3.2.17]
MTHFS (142060398): 5-formyltetrahydrofolate cyclo-ligase [K01934; EC 6.3.3.2]
142066706: solute carrier organic anion transporter family, member 1B [K05043]
142062582: ATP-binding cassette, subfamily C (CFTR/MRP), member 1 [K05665; EC 7.6.2.3]
ABCC3 (142065465): ATP-binding cassette, subfamily C (CFTR/MRP), member 3 [K05667]
ABCC5 (142059874): ATP-binding cassette, subfamily C (CFTR/MRP), member 5 [K05668]
ABCC4 (142055618): ATP-binding cassette, subfamily C (CFTR/MRP), member 4 [K05673]
ABCG2 (142056113): ATP-binding cassette, subfamily G (WHITE), member 2 [K05681]
142063632: ATP-binding cassette, subfamily G (WHITE), member 2 [K05681]
142049178: MFS transporter, OCT family, solute carrier family 22 (organic anion transporter), member 6 [K08203]
SLCO2B1 (142062524): solute carrier organic anion transporter family, member 2B [K14352]
142051680: glutamate carboxypeptidase II (folate hydrolase 1) [K14592; EC 3.4.17.21]
SLC19A1 (142057693): solute carrier family 19 (folate transporter), member 1 [K14609]
SLC46A1 (142066291): MFS transporter, PCFT/HCP family, solute carrier family 46 (folate transporter), member 1 [K14613]
MTHFR (142066533): methylenetetrahydrofolate reductase (NADPH) [K25004; EC 1.5.1.53]

The pathway described above: Folate transport and metabolism - Phalacrocorax aristotelis (European shag)
KEGG pathway parx04981
Class: Organismal Systems > Digestive system
